S-adenosyl-L-methionine biosynthesis in Gillisia hiemivivida

Class: Amino-acid biosynthesis. Proteins placed by automatic annotation (unreviewed entries).

Sub-pathway: S-adenosyl-L-methionine from L-methionine
Step 1 of 1: methionine adenosyltransferase (EC 2.5.1.6). Genes: metK (ES724_05165, A0A5C6ZVY2)
  L-methionine + ATP + H2O = S-adenosyl-L-methionine + phosphate + diphosphate [RHEA:21080]
